# Pertussis - Diaphorobacter nitroreducens
KEGG pathway dpy05133
Organism: Diaphorobacter nitroreducens (Prokaryotes > Bacteria > Betaproteobacteria > Diaphorobacter)
Genes are placed on KEGG's reference pathway by orthology. The organism may not use every step.
Class: Human Diseases > Infectious disease: bacterial

Pertussis, also known as whooping cough, is an acute respiratory infectious disease caused by a bacteria called Bordetella Pertussis. The characteristic symptoms are paroxysmal cough, inspiratory wheezing and post-tussive vomiting. Following the inhalation of respiratory secretions from an infected individual, bacteria enter the upper respiratory tract and adhere to epithelial cells. Several adhesion factors have been implicated: the filamentous hemagglutinin (FHA), fimbriae, and pertactin (Prn). Pertussis toxin (Ptx) and adenylate cyclase toxin (ACT) have been identified so far as major protein toxins of B. pertussis. PTX is a hexameric AB5-type exotoxin. Catalytic A subunit catalyzes the ADP-ribosylation of the Gi subunits of the heterotrimeric G protein, then inhibits multiple downstream pathways. ACT is able to penetrate the cytoplasmic membrane of host cells and becomes activated through the cleavage and the binding of calmodulin (CaM). Activated ACT converts ATP to cyclic AMP and subverts cellular signaling pathways.

Genes:
- BA022_04720: hypothetical protein [K11003]
- BA022_04715: peptidase C39 [K11004]
- BA022_04725: hypothetical protein [K12340]
- BA022_04930: channel protein TolC [K12340]
